Peptidoglycan biosynthesis - Methylocapsa sp. D3K7
KEGG pathway medk00550
Organism: Methylocapsa sp. D3K7 (Prokaryotes > Bacteria > Alphaproteobacteria > Methylocapsa)
The steps and any description are KEGG's general ones. This genome's genes are matched to them by orthology.
Class: Metabolism > Glycan biosynthesis and metabolism

Peptidoglycan is a macromolecule made of long aminosugar strands cross-linked by short peptides. It forms the cell wall in bacteria surrounding the cytoplasmic membrane. The glycan strands are typically comprised of repeating N-acetylglucosamine (GlcNAc) and N-acetylmuramic acid (MurNAc) disaccharides. Each MurNAc is linked to a peptide of three to five amino acid residues. Disaccharide subunits are first assembled on the cytoplasmic side of the bacterial membrane on a polyisoprenoid anchor (lipid I and II). Polymerization of disaccharide subunits by transglycosylases and cross-linking of glycan strands by transpeptidases occur on the other side of the membrane. Bacterial cell wall biosynthesis inhibitors form a major class of antibiotics.

Reactions:
- UDP-N-acetyl-alpha-D-glucosamine => UDP-N-acetyl-3-(1-carboxyvinyl)-D-glucosamine. Phosphoenolpyruvate + UDP-N-acetyl-alpha-D-glucosamine <=> UDP-N-acetyl-3-(1-carboxyvinyl)-D-glucosamine + Orthophosphate (R00660, EC 2.5.1.7). Catalysed by UDP-N-acetylglucosamine 1-carboxyvinyltransferase: murA (QEV83_04025).
- UDP-N-acetyl-3-(1-carboxyvinyl)-D-glucosamine => UDP-N-acetylmuramate. UDP-N-acetylmuramate + NAD+ <=> UDP-N-acetyl-3-(1-carboxyvinyl)-D-glucosamine + NADH + H+ (R03191, EC 1.3.1.98). Catalysed by UDP-N-acetylmuramate dehydrogenase: murB (QEV83_04875).
- UDP-N-acetylmuramate => UDP-N-acetylmuramoyl-L-alanine. ATP + UDP-N-acetylmuramate + L-Alanine <=> ADP + Orthophosphate + UDP-N-acetylmuramoyl-L-alanine (R03193, EC 6.3.2.8). Catalysed by UDP-N-acetylmuramate--alanine ligase: murC (QEV83_04880).
- UDP-N-acetylmuramoyl-L-alanine => UDP-N-acetylmuramoyl-L-alanyl-D-glutamate. ATP + UDP-N-acetylmuramoyl-L-alanine + D-Glutamate <=> ADP + Orthophosphate + UDP-N-acetylmuramoyl-L-alanyl-D-glutamate (R02783, EC 6.3.2.9). Catalysed by UDP-N-acetylmuramoylalanine--D-glutamate ligase: murD (QEV83_04895).
- UDP-N-acetylmuramoyl-L-alanyl-gamma-D-glutamyl-L-lysine + D-Alanyl-D-alanine => UDPMurNAc(oyl-L-Ala-D-gamma-Glu-L-Lys-D-Ala-D-Ala). ATP + UDP-N-acetylmuramoyl-L-alanyl-gamma-D-glutamyl-L-lysine + D-Alanyl-D-alanine <=> ADP + Orthophosphate + UDPMurNAc(oyl-L-Ala-D-gamma-Glu-L-Lys-D-Ala-D-Ala) (R04573, EC 6.3.2.10). Catalysed by UDP-N-acetylmuramoyl-tripeptide--D-alanyl-D-alanine ligase: QEV83_04905.
- UDPMurNAc(oyl-L-Ala-D-gamma-Glu-L-Lys-D-Ala-D-Ala) + di-trans,poly-cis-Undecaprenyl phosphate => MurAc(oyl-L-Ala-D-gamma-Glu-L-Lys-D-Ala-D-Ala)-diphospho-undecaprenol. UDPMurNAc(oyl-L-Ala-D-gamma-Glu-L-Lys-D-Ala-D-Ala) + di-trans,poly-cis-Undecaprenyl phosphate <=> UMP + MurAc(oyl-L-Ala-D-gamma-Glu-L-Lys-D-Ala-D-Ala)-diphospho-undecaprenol (R05629, EC 2.7.8.13). Catalysed by phospho-N-acetylmuramoyl-pentapeptide-transferase: mraY (QEV83_04900).
- MurAc(oyl-L-Ala-D-gamma-Glu-L-Lys-D-Ala-D-Ala)-diphospho-undecaprenol => Undecaprenyl-diphospho-N-acetylmuramoyl-(N-acetylglucosamine)-L-alanyl-gamma-D-glutamyl-L-lysyl-D-alanyl-D-alanine. MurAc(oyl-L-Ala-D-gamma-Glu-L-Lys-D-Ala-D-Ala)-diphospho-undecaprenol + UDP-N-acetyl-alpha-D-glucosamine <=> Undecaprenyl-diphospho-N-acetylmuramoyl-(N-acetylglucosamine)-L-alanyl-gamma-D-glutamyl-L-lysyl-D-alanyl-D-alanine + UDP (R05662, EC 2.4.1.227). Catalysed by UDP-N-acetylglucosamine--N-acetylmuramyl-(pentapeptide) pyrophosphoryl-undecaprenol N-acetylglucosamine transferase: murG (QEV83_04885).
- UDP-N-acetylmuramoyl-L-alanyl-D-glutamate => UDP-N-acetylmuramoyl-L-alanyl-gamma-D-glutamyl-meso-2,6-diaminopimelate. ATP + UDP-N-acetylmuramoyl-L-alanyl-D-glutamate + meso-2,6-Diaminoheptanedioate <=> ADP + Orthophosphate + UDP-N-acetylmuramoyl-L-alanyl-gamma-D-glutamyl-meso-2,6-diaminopimelate (R02788, EC 6.3.2.13). Catalysed by UDP-N-acetylmuramoyl-L-alanyl-D-glutamate--2,6-diaminopimelate ligase: QEV83_04910.
- UDP-N-acetylmuramoyl-L-alanyl-gamma-D-glutamyl-meso-2,6-diaminopimelate + D-Alanyl-D-alanine => UDP-N-acetylmuramoyl-L-alanyl-D-glutamyl-6-carboxy-L-lysyl-D-alanyl-D-alanine. ATP + UDP-N-acetylmuramoyl-L-alanyl-gamma-D-glutamyl-meso-2,6-diaminopimelate + D-Alanyl-D-alanine <=> ADP + Orthophosphate + UDP-N-acetylmuramoyl-L-alanyl-D-glutamyl-6-carboxy-L-lysyl-D-alanyl-D-alanine (R04617, EC 6.3.2.10). Catalysed by UDP-N-acetylmuramoyl-tripeptide--D-alanyl-D-alanine ligase: QEV83_04905.
- UDP-N-acetylmuramoyl-L-alanyl-D-glutamyl-6-carboxy-L-lysyl-D-alanyl-D-alanine + di-trans,poly-cis-Undecaprenyl phosphate => Undecaprenyl-diphospho-N-acetylmuramoyl-L-alanyl-D-glutamyl-meso-2,6-diaminopimeloyl-D-alanyl-D-alanine. UDP-N-acetylmuramoyl-L-alanyl-D-glutamyl-6-carboxy-L-lysyl-D-alanyl-D-alanine + di-trans,poly-cis-Undecaprenyl phosphate <=> UMP + Undecaprenyl-diphospho-N-acetylmuramoyl-L-alanyl-D-glutamyl-meso-2,6-diaminopimeloyl-D-alanyl-D-alanine (R05630, EC 2.7.8.13). Catalysed by phospho-N-acetylmuramoyl-pentapeptide-transferase: mraY.
- Undecaprenyl-diphospho-N-acetylmuramoyl-L-alanyl-D-glutamyl-meso-2,6-diaminopimeloyl-D-alanyl-D-alanine => Undecaprenyl-diphospho-N-acetylmuramoyl-(N-acetylglucosamine)-L-alanyl-D-glutamyl-meso-2,6-diaminopimeloyl-D-alanyl-D-alanine. Undecaprenyl-diphospho-N-acetylmuramoyl-L-alanyl-D-glutamyl-meso-2,6-diaminopimeloyl-D-alanyl-D-alanine + UDP-N-acetyl-alpha-D-glucosamine <=> Undecaprenyl-diphospho-N-acetylmuramoyl-(N-acetylglucosamine)-L-alanyl-D-glutamyl-meso-2,6-diaminopimeloyl-D-alanyl-D-alanine + UDP (R05032, EC 2.4.1.227). Catalysed by UDP-N-acetylglucosamine--N-acetylmuramyl-(pentapeptide) pyrophosphoryl-undecaprenol N-acetylglucosamine transferase: murG.
- UDP-N-acetyl-3-(1-carboxyvinyl)-D-glucosamine => UDP-N-acetylmuramate. UDP-N-acetylmuramate + NADP+ <=> UDP-N-acetyl-3-(1-carboxyvinyl)-D-glucosamine + NADPH + H+ (R03192, EC 1.3.1.98). Catalysed by UDP-N-acetylmuramate dehydrogenase: murB.
- D-Alanine <=> D-Alanyl-D-alanine. ATP + 2 D-Alanine <=> ADP + Orthophosphate + D-Alanyl-D-alanine (R01150, EC 6.3.2.4). Catalysed by D-alanine-D-alanine ligase: QEV83_04845.
- trans,trans-Farnesyl diphosphate => di-trans,poly-cis-Undecaprenyl diphosphate. trans,trans-Farnesyl diphosphate + 8 Isopentenyl diphosphate <=> di-trans,poly-cis-Undecaprenyl diphosphate + 8 Diphosphate (R06447, EC 2.5.1.31). Catalysed by undecaprenyl diphosphate synthase: QEV83_03400.
- di-trans,poly-cis-Undecaprenyl diphosphate => di-trans,poly-cis-Undecaprenyl phosphate. di-trans,poly-cis-Undecaprenyl diphosphate + H2O <=> di-trans,poly-cis-Undecaprenyl phosphate + Orthophosphate (R05627, EC 3.6.1.27). Catalysed by undecaprenyl-diphosphatase: uppP (QEV83_15330).

Other genes on the map:
- mtgA (QEV83_14045): monofunctional biosynthetic peptidoglycan transglycosylase [K03814; EC 2.4.99.28]
- QEV83_01755: PBP1A family penicillin-binding protein [K05366; EC 2.4.99.28, 3.4.16.4]
- QEV83_04800: penicillin-binding protein 1A [K05366; EC 2.4.99.28, 3.4.16.4]
- QEV83_19105: penicillin-binding protein 1A [K05366; EC 2.4.99.28, 3.4.16.4]
- pbpC (QEV83_11850): penicillin-binding protein 1C [K05367; EC 2.4.99.28]
- QEV83_04890: putative peptidoglycan glycosyltransferase FtsW [K03588; EC 2.4.99.28]
- QEV83_04915: penicillin-binding protein 2 [K03587; EC 3.4.16.4]
- QEV83_00900: D-alanyl-D-alanine carboxypeptidase [K07258; EC 3.4.16.4]
- QEV83_03990: D-alanyl-D-alanine carboxypeptidase [K07258; EC 3.4.16.4]
